Oxidative phosphorylation in Nitratifractor salsuginis DSM 16511

Class: Energy metabolism. Proteins placed by automatic annotation (unreviewed entries).

Member: cytochrome-c oxidase (EC 7.1.1.9). Genes: Nitsa_1939 (E6X2H7)
  4 Fe(II)-[cytochrome c] + O2 + 8 H(+)(in) = 4 Fe(III)-[cytochrome c] + 2 H2O + 4 H(+)(out) [RHEA:11436]
Other members. Genes: Nitsa_1936 (E6X2H4)
